One subsystem of AGORA2 Bacillus atrophaeus Detrick 3, a genome-scale metabolic model of Bacillus atrophaeus Detrick 3, version 2.01: 8 reactions and 9 genes.

- N-Acetyl-beta-D-glucosaminyl-glycopeptide + UDP-D-galactose(2-) ⇌ beta-D-Galactosyl-1,4-N-acetyl-beta-D-glucosaminylglycopeptide + H+ + UDP in the cytosol. UDP-alpha-D-galactose:N-acetyl-beta-D-glucosaminylglycopeptide 4-beta-galactosyltransferase, encoded by WP_003326677.1.
- alpha-L-Fucoside + H2O ⇌ L-fucose + alcohol in the cytosol. alpha-L-fucoside fucohydrolase, encoded by BATRDET3_RS06660 or WP_003325162.1 or WP_003325183.1.
- CMP-N-acetyl-beta-neuraminate(2-) + alpha-N-acetylneuraminosyl-(2->3)-beta-D-galactosyl-(1->4)-beta-D-glucosylceramide(1-) ⇌ CMP + GD3 + H+ in the cytosol. CMP-N-acetylneuraminate:alpha-N-acetylneuraminyl-2,3-beta-D-galactoside alpha-2,8-N-acetylneuraminyltransferase, encoded by BATRDET3_RS02470.
- alpha-N-Acetylneuraminyl-2,3-beta-D-galactosyl-R + CMP-N-acetyl-beta-neuraminate(2-) ⇌ alpha-N-Acetylneuraminyl-2,8-alpha-N-acetylneuraminyl-2,3-beta-D- galactosyl-R + CMP + H+ in the cytosol. CMP-N-acetylneuraminate:alpha-N-acetylneuraminyl-2,3-beta-D-galactoside alpha-2,8-N-acetylneuraminyltransferase, encoded by BATRDET3_RS02470.
- N-acetylneuraminate + GT1b ⇌ GQ1 + H2O in the cytosol. Acylneuraminyl hydrolase, encoded by BATRDET3_RS13610.
- N-acetylneuraminate + D-galactosyl-N-acylsphingosine + H+ ⇌ N-Acetylneuraminyl-Galactosylceramide + H2O in the cytosol. Acylneuraminyl hydrolase, encoded by BATRDET3_RS13610.
- Acetyl-CoA + beta-D-Galactoside ⇌ 6-Acetyl-beta-D-galactoside + CoA in the cytosol. Acyl-CoA:beta-D-galactoside 6-acetyltransferase, encoded by WP_003326592.1.
- ganglioside GM1 + H2O ⇌ N-Acetyl-D-galactosaminyl-1,4-beta-N-acetylneuraminyl-2,3-alpha-D- galactosyl-1,4-beta-D-glucosylceramide + D-Galactose in the cytosol. D-Galactosyl-N-acetyl-D-galactosaminyl-(N-acetylneuraminyl)-D- galactosyl-D-glucosylceramide galactohydrolase, encoded by WP_003328386.1 or BATRDET3_RS19400.

Subsystem: N-glycan degradation